Asparagine biosynthesis in Eubacterium siraeum DSM 15702

Genome GCA_025150425.1 (Clostridia); 1 of 2 orthologous groups present.

- AsnB, Asparagine synthetase B (glutamine-hydrolyzing) (COG0367; EC 6.3.5.4): NQ549_09790 (UWP24810.1, 613 aa)
Not found in this genome: AsnA (COG2502)
